Protein homeostasis > proteolysis > serine-type peptidase activities > S8-class protease (subtilisin) families > protease (SBT6.1)
Chlamydomonas reinhardtii, MapMan bin assignment (PLAZA 5.0)

Identifier: 19.4.2.1.6
Parent bin: Protein homeostasis > proteolysis > serine-type peptidase activities > S8-class protease (subtilisin) families

Genes assigned to this bin (1):
- CHLRE_14g628800v5 (uncharacterized protein)
